# Cell wall organisation > cellulose > cellulose synthase complex (CSC)

Organism: Aquilegia oxysepala
Source: MapMan bin assignment (PLAZA 5.0)

Cell wall organisation > cellulose > cellulose synthase complex (CSC) > CSC components (10):
Aqoxy5G00163, Aqoxy5G00919, Aqoxy7G02379, Aqoxy4G00258, Aqoxy2G00188, Aqoxy7G02116, Aqoxy5G02056, Aqoxy2G04180, Aqoxy6G00005, Aqoxy6G00389

Cell wall organisation > cellulose > cellulose synthase complex (CSC) > CSC assembly (1):
Aqoxy2G00151

Cell wall organisation > cellulose > cellulose synthase complex (CSC) > CSC trafficking (2):
Aqoxy7G02812, Aqoxy2G00416

Cell wall organisation > cellulose > cellulose synthase complex (CSC) > microtubule-dependent CSC insertion (6):
Aqoxy6G00541, Aqoxy5G01177, Aqoxy7G00058, Aqoxy6G00256, Aqoxy3G01029, Aqoxy5G01210

Cell wall organisation > cellulose > cellulose synthase complex (CSC) > secondary cell wall CSC (2):
Aqoxy3G00817, Aqoxy5G02188

Identifier: 21.1.1
Parent bin: Cell wall organisation > cellulose
Child terms with annotated genes: Cell wall organisation > cellulose > cellulose synthase complex (CSC) > CSC components (10); Cell wall organisation > cellulose > cellulose synthase complex (CSC) > CSC assembly (1); Cell wall organisation > cellulose > cellulose synthase complex (CSC) > CSC trafficking (2); Cell wall organisation > cellulose > cellulose synthase complex (CSC) > microtubule-dependent CSC insertion (6); Cell wall organisation > cellulose > cellulose synthase complex (CSC) > secondary cell wall CSC (2)
